RNA polymerase in Brenneria goodwinii FRB141

Genome GCF_002291445.1 (Gammaproteobacteria); 8 of 16 orthologous groups present.

- RpoA, DNA-directed RNA polymerase, alpha subunit/40 kD subunit (COG0202): AWC36_RS21540 (WP_048637257.1, 329 aa)
- RpoB, DNA-directed RNA polymerase, beta subunit/140 kD subunit (COG0085): AWC36_RS17555 (WP_095835068.1, 1342 aa)
- RpoC, DNA-directed RNA polymerase, beta' subunit/160 kD subunit (COG0086): AWC36_RS17550 (WP_048636582.1, 1407 aa)
- RpoD, DNA-directed RNA polymerase, sigma subunit (sigma70/sigma32) (COG0568): AWC36_RS00795 (WP_048637687.1, 330 aa), AWC36_RS15820 (WP_048636300.1, 612 aa), AWC36_RS17900 (WP_048636641.1, 285 aa)
- RpoE, DNA-directed RNA polymerase specialized sigma subunit, sigma24 family (COG1595): AWC36_RS01870 (WP_048637826.1, 191 aa), AWC36_RS08865 (WP_048639080.1, 181 aa), AWC36_RS11040 (WP_048639496.1, 172 aa), AWC36_RS15480 (WP_095834869.1, 184 aa)
- RpoN, DNA-directed RNA polymerase specialized sigma subunit, sigma54 homolog (COG1508): AWC36_RS17155 (WP_048636521.1, 477 aa)
- RpoZ, DNA-directed RNA polymerase, subunit K/omega (COG1758): AWC36_RS18535 (WP_048636744.1, 91 aa)
- FliA, DNA-directed RNA polymerase specialized sigma subunit (COG1191): AWC36_RS09895 (WP_048639298.1, 240 aa)
Not found in this genome: RpoE (COG3343), RpoEps (COG5503), RpoF (COG1460), RPB5 (COG2012), RPB7 (COG1095), RPB9 (COG1594), RPB11 (COG1761), RPC10 (COG1996)
